Glycerol degradation via glycerol kinase pathway in Staphylococcus argenteus

Class: Polyol metabolism. Proteins placed by automatic annotation (unreviewed entries).

Sub-pathway: sn-glycerol 3-phosphate from glycerol
Step 1 of 1: glycerol kinase (EC 2.7.1.30). Genes: glpK (BN1326_60414, A0A7U7JUA8)
  glycerol + ATP = sn-glycerol 3-phosphate + ADP + H(+) [RHEA:21644]

Sub-pathway: glycerone phosphate from sn-glycerol 3-phosphate (anaerobic route)
Step 1 of 1: glycerol-3-phosphate dehydrogenase (EC 1.1.5.3). Genes: glpD (BN1326_60415, A0A7U7JUA2)
  a quinone + sn-glycerol 3-phosphate = dihydroxyacetone phosphate + a quinol [RHEA:18977]
